# Coenzyme metabolism > iron-sulfur cluster assembly machinery > plastidial SUF system > assembly phase > SUF-SE sulfur transfer complex > cysteine desulfurase component NFS2

Organism: Spirodela polyrhiza
Source: MapMan bin assignment (PLAZA 5.0)

Genes assigned to this bin (1):
- Spipo29G0012100

Identifier: 7.11.1.1.2.1
Parent bin: Coenzyme metabolism > iron-sulfur cluster assembly machinery > plastidial SUF system > assembly phase > SUF-SE sulfur transfer complex
